Organism: Vanderwaltozyma polyspora DSM 70294. Proteins placed by automatic annotation (unreviewed entries).

Sub-pathway: L-histidine from 5-phospho-alpha-D-ribose 1-diphosphate
Step 1 of 9: ATP phosphoribosyltransferase (EC 2.4.2.17). Genes: Kpol_1055p29 (A7TGA4)
  1-(5-phospho-beta-D-ribosyl)-ATP + diphosphate = 5-phospho-alpha-D-ribose 1-diphosphate + ATP [RHEA:18473]
Step 3 of 9: phosphoribosyl-AMP cyclohydrolase (EC 3.5.4.19); phosphoribosyl-ATP diphosphatase (EC 3.6.1.31); histidinol dehydrogenase (EC 1.1.1.23). Genes: Kpol_2002p40 (A7TFF6)
  1-(5-phospho-beta-D-ribosyl)-5'-AMP + H2O = 1-(5-phospho-beta-D-ribosyl)-5-[(5-phospho-beta-D-ribosylamino)methylideneamino]imidazole-4-carboxamide [RHEA:20049]
  1-(5-phospho-beta-D-ribosyl)-ATP + H2O = 1-(5-phospho-beta-D-ribosyl)-5'-AMP + diphosphate + H(+) [RHEA:22828]
  L-histidinol + 2 NAD(+) + H2O = L-histidine + 2 NADH + 3 H(+) [RHEA:20641]
Step 6 of 9: imidazoleglycerol-phosphate dehydratase (EC 4.2.1.19). Genes: Kpol_479p10 (A7TQC3)
  D-erythro-1-(imidazol-4-yl)glycerol 3-phosphate = 3-(imidazol-4-yl)-2-oxopropyl phosphate + H2O [RHEA:11040]
Step 8 of 9: histidinol-phosphatase (EC 3.1.3.15). Genes: Kpol_1018p127 (A7TDX0)
  L-histidinol phosphate + H2O = L-histidinol + phosphate [RHEA:14465]

Pathway: L-histidine biosynthesis (amino-acid biosynthesis) in Vanderwaltozyma polyspora DSM 70294.
